IMP biosynthesis via de novo pathway in Trichlorobacter thiogenes

Class: Purine metabolism. Proteins placed by automatic annotation (unreviewed entries).

Sub-pathway: IMP from 5-formamido-1-(5-phospho-D-ribosyl)imidazole-4-carboxamide
Step 1 of 1: IMP cyclohydrolase (EC 3.5.4.10); phosphoribosylaminoimidazolecarboxamide formyltransferase (EC 2.1.2.3). Genes: purH (SAMN02745119_01396, A0A1T4MT70)
  IMP + H2O = 5-formamido-1-(5-phospho-D-ribosyl)imidazole-4-carboxamide [RHEA:18445]
  (6R)-10-formyltetrahydrofolate + 5-amino-1-(5-phospho-beta-D-ribosyl)imidazole-4-carboxamide = 5-formamido-1-(5-phospho-D-ribosyl)imidazole-4-carboxamide + (6S)-5,6,7,8-tetrahydrofolate [RHEA:22192]

Sub-pathway: N(1)-(5-phospho-D-ribosyl)glycinamide from 5-phospho-alpha-D-ribose 1-diphosphate
Step 1 of 2: amidophosphoribosyltransferase (EC 2.4.2.14). Genes: purF (SAMN02745119_00731, A0A1T4L2J8)
  5-phospho-beta-D-ribosylamine + L-glutamate + diphosphate = 5-phospho-alpha-D-ribose 1-diphosphate + L-glutamine + H2O [RHEA:14905]
Step 2 of 2: phosphoribosylamine--glycine ligase (EC 6.3.4.13). Genes: purD (SAMN02745119_01395, A0A1T4MTU0)
  5-phospho-beta-D-ribosylamine + glycine + ATP = N(1)-(5-phospho-beta-D-ribosyl)glycinamide + ADP + phosphate + H(+) [RHEA:17453]

Sub-pathway: N(2)-formyl-N(1)-(5-phospho-D-ribosyl)glycinamide from N(1)-(5-phospho-D-ribosyl)glycinamide (10-formyl THF route)
Step 1 of 1: phosphoribosylglycinamide formyltransferase 1 (EC 2.1.2.2). Genes: purN (SAMN02745119_02183, A0A1T4PZX3)
  N(1)-(5-phospho-beta-D-ribosyl)glycinamide + (6R)-10-formyltetrahydrofolate = N(2)-formyl-N(1)-(5-phospho-beta-D-ribosyl)glycinamide + (6S)-5,6,7,8-tetrahydrofolate + H(+) [RHEA:15053]

Sub-pathway: N(2)-formyl-N(1)-(5-phospho-D-ribosyl)glycinamide from N(1)-(5-phospho-D-ribosyl)glycinamide (formate route)
Step 1 of 1: phosphoribosylglycinamide formyltransferase 2 (EC 6.3.1.21). Genes: purT (SAMN02745119_03058, A0A1T4RT76)
  N(1)-(5-phospho-beta-D-ribosyl)glycinamide + formate + ATP = N(2)-formyl-N(1)-(5-phospho-beta-D-ribosyl)glycinamide + ADP + phosphate + H(+) [RHEA:24829]

Sub-pathway: 5-amino-1-(5-phospho-D-ribosyl)imidazole from N(2)-formyl-N(1)-(5-phospho-D-ribosyl)glycinamide
Step 1 of 2: phosphoribosylformylglycinamidine synthase (EC 6.3.5.3). Genes: purL (SAMN02745119_00734, A0A1T4L2K4)
  N(2)-formyl-N(1)-(5-phospho-beta-D-ribosyl)glycinamide + L-glutamine + ATP + H2O = 2-formamido-N(1)-(5-O-phospho-beta-D-ribosyl)acetamidine + L-glutamate + ADP + phosphate + H(+) [RHEA:17129]
Step 2 of 2: phosphoribosylformylglycinamidine cyclo-ligase (EC 6.3.3.1). Genes: purM (SAMN02745119_02184, A0A1T4PZY8)
  2-formamido-N(1)-(5-O-phospho-beta-D-ribosyl)acetamidine + ATP = 5-amino-1-(5-phospho-beta-D-ribosyl)imidazole + ADP + phosphate + H(+) [RHEA:23032]

Sub-pathway: 5-amino-1-(5-phospho-D-ribosyl)imidazole-4-carboxylate from 5-amino-1-(5-phospho-D-ribosyl)imidazole (N5-CAIR route)
Step 2 of 2: 5-(carboxyamino)imidazole ribonucleotide mutase (EC 5.4.99.18). Genes: purE (SAMN02745119_01300, A0A1T4MHY3)
  5-carboxyamino-1-(5-phospho-D-ribosyl)imidazole + H(+) = 5-amino-1-(5-phospho-D-ribosyl)imidazole-4-carboxylate [RHEA:13193]

Sub-pathway: 5-amino-1-(5-phospho-D-ribosyl)imidazole-4-carboxamide from 5-amino-1-(5-phospho-D-ribosyl)imidazole-4-carboxylate
Step 1 of 2: phosphoribosylaminoimidazolesuccinocarboxamide synthase (EC 6.3.2.6). Genes: purC (SAMN02745119_03103, A0A1T4RW18)
  5-amino-1-(5-phospho-D-ribosyl)imidazole-4-carboxylate + L-aspartate + ATP = (2S)-2-[5-amino-1-(5-phospho-beta-D-ribosyl)imidazole-4-carboxamido]succinate + ADP + phosphate + 2 H(+) [RHEA:22628]
Step 2 of 2: adenylosuccinate lyase (EC 4.3.2.2). Genes: SAMN02745119_00738 (A0A1T4L2U1)
  (2S)-2-[5-amino-1-(5-phospho-beta-D-ribosyl)imidazole-4-carboxamido]succinate = 5-amino-1-(5-phospho-beta-D-ribosyl)imidazole-4-carboxamide + fumarate [RHEA:23920]
  N(6)-(1,2-dicarboxyethyl)-AMP = fumarate + AMP [RHEA:16853]
